A KEGG organism pathway
Organism: Saccharomyces eubayanus (Eukaryotes > Fungi > Ascomycetes > Saccharomycetes)
Projected from a reference pathway through KEGG orthologs, so not all of it need apply to this organism.

## Genes
  DI49_5025: TOA1-like protein [K03122]
  DI49_3316: TOA2-like protein [K03123]
  DI49_5536: SUA7-like protein [K03124]
  DI49_1556: SPT15-like protein [K03120]
  DI49_2236: TAF1-like protein [K23358; EC 2.3.1.48]
  DI49_0792: TAF2-like protein [K03128]
  DI49_4311: TAF7-like protein [K03132]
  DI49_3978: TAF8-like protein [K14649]
  DI49_5445: TAF3-like protein [K14650]
  DI49_0355: TAF10-like protein [K03134]
  DI49_1223: TAF5-like protein [K03130]
  DI49_0337: TAF12-like protein [K03126]
  DI49_1862: TAF6-like protein [K03131]
  DI49_4320: TAF9-like protein [K03133]
  DI49_5334: TAF14-like protein [K03140]
  DI49_4074: TAF11-like protein [K03135]
  DI49_3994: TAF13-like protein [K03127]
  DI49_0601: NPL3-like protein [K14651]
  DI49_3342: TFA1-like protein [K03136]
  DI49_3433: TFA2-like protein [K03137]
  DI49_2152: TFG1-like protein [K03138]
  DI49_1970: TFG2-like protein [K03139; EC 5.6.2.-]
  DI49_0489: TFB1-like protein [K03141]
  DI49_3532: SSL1-like protein [K03142]
  DI49_5510: TFB4-like protein [K03143]
  DI49_5341: TFB2-like protein [K03144]
  DI49_2644: SSL2-like protein [K10843; EC 5.6.2.4]
  DI49_1581: RAD3-like protein [K10844; EC 5.6.2.3]
  DI49_0276: TFB5-like protein [K10845]
  DI49_0962: hypothetical protein [K02202; EC 2.7.11.22, 2.7.11.23]
  DI49_0626: TFB3-like protein [K10842]
  DI49_5482: CCL1-like protein [K06634]

This pathway is Basal transcription factors - Saccharomyces eubayanus.
KEGG pathway seub03022
Class: Genetic Information Processing > Transcription
